Polypeptide chain elongation in Pseudothauera nasutitermitis

Class: Protein biosynthesis. Proteins placed by automatic annotation (unreviewed entries).

Other members. Genes: efp (E6C76_10735, A0A4S4AWU9)
